Organism: Vigna radiata var. radiata. Proteins placed by automatic annotation (unreviewed entries).

Sub-pathway: 1-deoxy-D-xylulose 5-phosphate from D-glyceraldehyde 3-phosphate and pyruvate
Step 1 of 1: 1-deoxy-D-xylulose-5-phosphate synthase (EC 2.2.1.7). Genes: LOC106762427 (A0A1S3U715), LOC106765440 (A0A1S3UHP4), LOC106765732 (A0A1S3UIR9), LOC106768513 (A0A1S3USY0), LOC106769383 (A0A1S3UWQ2), LOC106775981 (A0A1S3VKK0)
  D-glyceraldehyde 3-phosphate + pyruvate + H(+) = 1-deoxy-D-xylulose 5-phosphate + CO2 [RHEA:12605]

Pathway: 1-deoxy-D-xylulose 5-phosphate biosynthesis (metabolic intermediate biosynthesis) in Vigna radiata var. radiata.
